Lj5g3v0705390 targets
Lotus japonicus, PlantRegMap

Method: promoter scan with the factor's binding motif, no further support

Genes with the motif in their promoter (462):
Lj6g3v2193640, Lj4g3v1930960, Lj3g3v2693470, Lj1g3v3834220, Lj6g3v0057750, Lj0g3v0176889, Lj2g3v1550300, Lj0g3v0204589, Lj0g3v0192019, Lj0g3v0165459, Lj1g3v4564910, Lj0g3v0221979, Lj3g3v2851180, Lj0g3v0186079, Lj0g3v0189059, Lj1g3v3690010, Lj0g3v0103019, Lj0g3v0134969, Lj0g3v0035829, Lj5g3v0539850, Lj0g3v0103919, Lj0g3v0243549, Lj3g3v0755440, Lj6g3v1788890, Lj1g3v4752720,
Lj6g3v0086440, Lj1g3v4139610, Lj2g3v1415040, Lj5g3v0529090, Lj0g3v0126429, Lj2g3v2878310, Lj0g3v0072219, Lj0g3v0244079, Lj3g3v3033150, Lj5g3v1927340, Lj0g3v0085459, Lj0g3v0071009, Lj1g3v1787670, Lj2g3v3339200, Lj0g3v0271379, Lj0g3v0047999, Lj6g3v0776000, Lj2g3v1659300, Lj0g3v0107149, Lj3g3v1507230, Lj2g3v1106450, Lj0g3v0189539, Lj1g3v5032340, Lj0g3v0142409, Lj0g3v0094369,
Lj3g3v0950750, Lj0g3v0276749, Lj1g3v0452270, Lj0g3v0124799, Lj0g3v0116709, Lj0g3v0104189, Lj0g3v0086279, Lj0g3v0022019, Lj5g3v0369960, Lj0g3v0146319, Lj3g3v1059060, Lj1g3v1481660, Lj6g3v0156030, Lj2g3v2014170, Lj2g3v1034750, Lj4g3v0364550, Lj2g3v1277530, Lj0g3v0244529, Lj0g3v0024049, Lj1g3v0786210, Lj3g3v0439740, Lj0g3v0238799, Lj0g3v0080899, Lj5g3v1999070, Lj3g3v0755750,
Lj2g3v0044980, Lj0g3v0105739, Lj2g3v0635120, Lj2g3v1172490, Lj1g3v3354060, Lj1g3v5010650, Lj4g3v0119850, Lj0g3v0124859, Lj3g3v2054400, Lj0g3v0039819, Lj6g3v0098510, Lj4g3v2312390, Lj5g3v1129600, Lj0g3v0008459, Lj0g3v0047659, Lj1g3v3704830, Lj0g3v0159119, Lj6g3v1972260, Lj0g3v0190879, Lj0g3v0044909, Lj4g3v3099230, Lj1g3v0450200, Lj1g3v1914990, Lj1g3v2064390, Lj6g3v0856580,
Lj5g3v2302830, Lj0g3v0047669, Lj0g3v0095589, Lj0g3v0272039, Lj0g3v0058099, Lj2g3v0932650, Lj0g3v0141209, Lj4g3v1438590, Lj1g3v4752840, Lj0g3v0248349, Lj0g3v0229939, Lj6g3v1077980, Lj2g3v1415060, Lj6g3v0227470, Lj0g3v0280489, Lj0g3v0115989, Lj5g3v1999080, Lj3g3v0824590, Lj1g3v4579220, Lj4g3v2375040, Lj1g3v3704850, Lj6g3v1162920, Lj3g3v0708170, Lj1g3v1442460, Lj6g3v0896570,
Lj1g3v4729180, Lj0g3v0274089, Lj0g3v0288119, Lj3g3v1933070, Lj0g3v0005609, Lj0g3v0101069, Lj0g3v0195669, Lj0g3v0134059, Lj1g3v3354050, Lj0g3v0072379, Lj1g3v3329190, Lj5g3v0975870, Lj1g3v3116600, Lj3g3v1340280, Lj4g3v0279760, Lj2g3v2380100, Lj3g3v0839390, Lj4g3v2631010, Lj1g3v1464170, Lj0g3v0255609, Lj4g3v2948760, Lj0g3v0112289, Lj1g3v1991810, Lj1g3v1112770, Lj2g3v0346210,
Lj2g3v1877650, Lj3g3v2809770, Lj5g3v0876000, Lj4g3v1877090, Lj6g3v1549200, Lj3g3v3033170, Lj0g3v0236459, Lj0g3v0134979, Lj4g3v2728250, Lj2g3v2573340, Lj2g3v3209750, Lj0g3v0225939, Lj0g3v0267829, Lj1g3v4753250, Lj0g3v0011299, Lj4g3v2293380, Lj1g3v4694370, Lj0g3v0280989, Lj0g3v0125279, Lj1g3v3116500, Lj0g3v0135619, Lj4g3v2728260, Lj3g3v3312820, Lj0g3v0008229, Lj0g3v0238809,
Lj1g3v0764280, Lj1g3v4804130, Lj5g3v1853480, Lj0g3v0146359, Lj0g3v0248179, Lj0g3v0279119, Lj0g3v0036119, Lj3g3v0290230, Lj1g3v4804120, Lj4g3v1223610, Lj1g3v2559460, Lj3g3v1631810, Lj1g3v1092570, Lj4g3v1217170, Lj0g3v0196249, Lj0g3v0232009, Lj2g3v3209740, Lj5g3v0878270, Lj1g3v4918660, Lj0g3v0180749, Lj0g3v0002939, Lj2g3v0632680, Lj1g3v0415570, Lj6g3v0575010, Lj1g3v3892370,
Lj2g3v2624090, Lj6g3v0927310, Lj0g3v0131889, Lj3g3v0966350, Lj3g3v2661230, Lj0g3v0081499, Lj3g3v1680390, Lj0g3v0024789, Lj5g3v1793420, Lj2g3v3133470, Lj0g3v0220439, Lj4g3v2093630, Lj2g3v0704960, Lj4g3v1759380, Lj2g3v1172420, Lj6g3v1018240, Lj0g3v0068219, Lj0g3v0161639, Lj3g3v0428650, Lj4g3v1327790, Lj4g3v0937760, Lj1g3v2559470, Lj5g3v0670980, Lj4g3v0189900, Lj0g3v0081519,
Lj0g3v0229089, Lj5g3v1872910, Lj0g3v0057119, Lj0g3v0244989, Lj5g3v0586870, Lj0g3v0255619, Lj2g3v1647710, Lj1g3v0102560, Lj5g3v2183790, Lj1g3v0450210, Lj5g3v1627870, Lj2g3v2905030, Lj0g3v0072169, Lj4g3v2408480, Lj0g3v0193959, Lj0g3v0081539, Lj5g3v1853140, Lj0g3v0253109, Lj1g3v4763960, Lj5g3v0175560, Lj4g3v3099240, Lj3g3v0708140, Lj6g3v0898670, Lj1g3v1526220, Lj6g3v1931430,
Lj0g3v0189529, Lj0g3v0181899, Lj3g3v3336180, Lj0g3v0207029, Lj4g3v3114950, Lj0g3v0263649, Lj2g3v1978570, Lj1g3v4103610, Lj3g3v1527760, Lj0g3v0070939, Lj2g3v0044950, Lj1g3v2512640, Lj0g3v0004169, Lj0g3v0244089, Lj2g3v0632240, Lj0g3v0003029, Lj0g3v0066339, Lj0g3v0255629, Lj2g3v0533640, Lj1g3v0841450, Lj4g3v0843240, Lj0g3v0123609, Lj0g3v0112899, Lj2g3v0276750, Lj0g3v0266469,
Lj5g3v2288500, Lj3g3v2849020, Lj4g3v0758180, Lj2g3v0911820, Lj4g3v2375030, Lj6g3v1931440, Lj2g3v1068570, Lj4g3v1896380, Lj5g3v1201280, Lj2g3v3339040, Lj1g3v4729170, Lj6g3v0574990, Lj0g3v0077219, Lj3g3v0461930, Lj0g3v0225319, Lj0g3v0146499, Lj4g3v1048920, Lj0g3v0039289, Lj5g3v2045600, Lj0g3v0204579, Lj3g3v3097580, Lj0g3v0235059, Lj0g3v0258449, Lj2g3v1468220, Lj2g3v1863520,
Lj1g3v1818790, Lj2g3v0663770, Lj5g3v0144410, Lj2g3v1155530, Lj5g3v0976270, Lj1g3v0841440, Lj1g3v2416560, Lj0g3v0081749, Lj0g3v0135219, Lj3g3v3440330, Lj4g3v1214940, Lj4g3v0120310, Lj1g3v4753230, Lj0g3v0130669, Lj4g3v2175060, Lj2g3v2103070, Lj0g3v0189469, Lj1g3v3343970, Lj0g3v0097639, Lj0g3v0003069, Lj0g3v0189569, Lj0g3v0039769, Lj4g3v1329140, Lj0g3v0139459, Lj4g3v2046150,
Lj0g3v0189519, Lj1g3v4578650, Lj2g3v0911670, Lj0g3v0057109, Lj5g3v0746840, Lj6g3v1513770, Lj2g3v1863510, Lj1g3v3642090, Lj1g3v1785740, Lj1g3v2114740, Lj0g3v0262319, Lj5g3v2045820, Lj1g3v2096030, Lj4g3v2765490, Lj0g3v0050589, Lj0g3v0284859, Lj0g3v0133239, Lj0g3v0192029, Lj0g3v0075639, Lj0g3v0252819, Lj5g3v1871840, Lj1g3v3766060, Lj2g3v2426070, Lj6g3v1214010, Lj0g3v0083409,
Lj0g3v0226299, Lj1g3v0411400, Lj4g3v2468330, Lj2g3v2485720, Lj5g3v0085150, Lj3g3v1527780, Lj1g3v3024050, Lj0g3v0169689, Lj1g3v0052650, Lj0g3v0260139, Lj0g3v0225609, Lj0g3v0089389, Lj0g3v0112999, Lj4g3v2121660, Lj1g3v3608460, Lj0g3v0185179, Lj0g3v0155699, Lj0g3v0165449, Lj0g3v0180409, Lj0g3v0244999, Lj4g3v1202210, Lj1g3v3024060, Lj2g3v1155520, Lj5g3v0614870, Lj4g3v2270870,
Lj3g3v0966100, Lj4g3v2858460, Lj6g3v0227260, Lj0g3v0124849, Lj0g3v0226049, Lj4g3v1425350, Lj3g3v3312810, Lj5g3v0615760, Lj1g3v4578660, Lj0g3v0101619, Lj0g3v0064959, Lj0g3v0006859, Lj4g3v1151770, Lj0g3v0207039, Lj0g3v0242609, Lj1g3v0453370, Lj3g3v0615880, Lj1g3v4578940, Lj4g3v3071670, Lj1g3v4763580, Lj2g3v2083370, Lj0g3v0057449, Lj0g3v0262739, Lj0g3v0088439, Lj6g3v0857950,
Lj5g3v0876010, Lj3g3v2576750, Lj3g3v0461650, Lj4g3v1314990, Lj6g3v1422210, Lj3g3v3724480, Lj1g3v2908510, Lj1g3v1079280, Lj3g3v0618090, Lj4g3v0412950, Lj4g3v0877670, Lj4g3v1425340, Lj0g3v0005869, Lj1g3v0052220, Lj4g3v1214950, Lj0g3v0244539, Lj3g3v3690070, Lj1g3v3834230, Lj1g3v4830510, Lj0g3v0212439, Lj0g3v0151489, Lj0g3v0076159, Lj0g3v0203149, Lj5g3v0510960, Lj0g3v0016879,
Lj0g3v0059629, Lj0g3v0035559, Lj2g3v1659290, Lj0g3v0186669, Lj2g3v2537500, Lj0g3v0014659, Lj0g3v0237489, Lj0g3v0147099, Lj0g3v0143249, Lj5g3v0875580, Lj5g3v1203320, Lj0g3v0064049, Lj1g3v0052290, Lj3g3v1527790, Lj2g3v1877660, Lj6g3v0815740, Lj0g3v0187889, Lj4g3v1223620, Lj1g3v0116480, Lj0g3v0196049, Lj2g3v0346220, Lj0g3v0165709, Lj0g3v0154529, Lj0g3v0206819, Lj4g3v2860600,
Lj0g3v0024799, Lj5g3v0407200, Lj5g3v1793390, Lj0g3v0178389, Lj0g3v0232229, Lj2g3v1277410, Lj0g3v0077239, Lj0g3v0117189, Lj2g3v0621320, Lj1g3v4578540, Lj0g3v0210789, Lj0g3v0018969
